O-Antigen repeat unit biosynthesis - Paenibacillus hunanensis
KEGG pathway phk00542
Organism: Paenibacillus hunanensis (Prokaryotes > Bacteria > Bacilli > Paenibacillus)
Derived from the reference map by orthology, which does not show that the pathway is active here.
Class: Metabolism > Glycan biosynthesis and metabolism

Genes
* SK066_03275: MraY family glycosyltransferase [K02851; EC 2.7.8.33, 2.7.8.35]
